Cysteine and methionine metabolism - Desulfosporosinus acidiphilus
KEGG pathway dai00270
Organism: Desulfosporosinus acidiphilus (Prokaryotes > Bacteria > Clostridia > Desulfosporosinus)
Genes are placed on KEGG's reference pathway by orthology. The organism may not use every step.
Class: Metabolism > Amino acid metabolism

Cysteine biosynthesis, serine => cysteine (module M00021, complete in this genome):
Step 1: L-Serine <=> O-Acetyl-L-serine. L-Serine + Acetyl-CoA <=> O-Acetyl-L-serine + CoA (R00586, EC 2.3.1.30). Catalysed by serine O-acetyltransferase: Desaci_0468.
Step 2: O-Acetyl-L-serine + Hydrogen sulfide => L-Cysteine. O-Acetyl-L-serine + Hydrogen sulfide <=> L-Cysteine + Acetate (R00897, EC 2.5.1.47). Catalysed by cysteine synthase: Desaci_3492, Desaci_2049.

Methionine biosynthesis, aspartate => homoserine => methionine (module M00017, partly present):
Step 1: L-Aspartate => 4-Phospho-L-aspartate. ATP + L-Aspartate <=> ADP + 4-Phospho-L-aspartate (R00480, EC 2.7.2.4). Catalysed by aspartate kinase: Desaci_3527, Desaci_1157.
Step 2: 4-Phospho-L-aspartate => L-Aspartate 4-semialdehyde. L-Aspartate 4-semialdehyde + Orthophosphate + NADP+ <=> 4-Phospho-L-aspartate + NADPH + H+ (R02291, EC 1.2.1.11). Catalysed by aspartate-semialdehyde dehydrogenase: Desaci_3528.
Step 3: L-Aspartate 4-semialdehyde <=> L-Homoserine. L-Homoserine + NAD+ <=> L-Aspartate 4-semialdehyde + NADH + H+ (R01773, EC 1.1.1.3). Catalysed by homoserine dehydrogenase: Desaci_3256. Alternatively: L-Homoserine + NADP+ <=> L-Aspartate 4-semialdehyde + NADPH + H+ (R01775, EC 1.1.1.3). Catalysed by homoserine dehydrogenase: Desaci_3256.
Step 4: L-Homoserine <=> O-Succinyl-L-homoserine. Succinyl-CoA + L-Homoserine <=> CoA + O-Succinyl-L-homoserine (R01777, EC 2.3.1.46). Catalysed by homoserine O-succinyltransferase/O-acetyltransferase: Desaci_0711.
Step 5: O-Succinyl-L-homoserine => L-Cystathionine. Reaction R03260. No gene is listed for this step.
Step 6: From the product of step 3: L-Homoserine => O-Phospho-L-homoserine. ATP + L-Homoserine <=> ADP + O-Phospho-L-homoserine (R01771, EC 2.7.1.39). Catalysed by homoserine kinase: Desaci_3257.
Step 7: O-Phospho-L-homoserine => L-Cystathionine. Reaction R13363. No gene is listed for this step.
Step 8: L-Cystathionine => L-Homocysteine. L-Cystathionine + H2O <=> L-Homocysteine + Ammonia + Pyruvate (R01286, EC 4.4.1.13). Catalysed by cysteine-S-conjugate beta-lyase: Desaci_2387.
Step 9: L-Homocysteine => L-Methionine. 5-Methyltetrahydrofolate + L-Homocysteine <=> Tetrahydrofolate + L-Methionine (R00946, EC 2.1.1.13). Catalysed by 5-methyltetrahydrofolate--homocysteine methyltransferase: Desaci_2784.

Methionine degradation (module M00035, partly present):
Step 1: L-Methionine => S-Adenosyl-L-methionine. Orthophosphate + Diphosphate + S-Adenosyl-L-methionine <=> ATP + L-Methionine + H2O (R00177, EC 2.5.1.6). Catalysed by S-adenosylmethionine synthetase: Desaci_3694.
Step 2: S-Adenosyl-L-methionine => S-Adenosyl-L-homocysteine. Reaction R04858. No gene is listed for this step.
Step 3: S-Adenosyl-L-homocysteine => L-Homocysteine. S-Adenosyl-L-homocysteine + H2O <=> Adenosine + L-Homocysteine (R00192, EC 3.13.2.1). Catalysed by adenosylhomocysteinase: Desaci_2290.
Step 4: L-Serine + L-Homocysteine => L-Cystathionine. Reaction R01290. No gene is listed for this step.

Further reactions:
- S-Adenosyl-L-methionine => S-Adenosylmethioninamine. S-Adenosyl-L-methionine + H+ <=> S-Adenosylmethioninamine + CO2 (R00178, EC 4.1.1.50). Catalysed by S-adenosylmethionine decarboxylase: Desaci_1919.
- S-Adenosylmethioninamine => 5'-Methylthioadenosine. S-Adenosylmethioninamine + Putrescine <=> 5'-Methylthioadenosine + Spermidine (R01920, EC 2.5.1.16). Catalysed by spermidine synthase: Desaci_0147.
- 5'-Methylthioadenosine => S-Methyl-5-thio-D-ribose 1-phosphate. 5'-Methylthioadenosine + Orthophosphate <=> Adenine + S-Methyl-5-thio-D-ribose 1-phosphate (R01402, EC 2.4.2.28). Catalysed by purine-nucleoside/S-methyl-5'-thioadenosine phosphorylase / adenosine deaminase: Desaci_3745.
- S-Methyl-5-thio-D-ribose 1-phosphate <=> S-Methyl-5-thio-D-ribulose 1-phosphate (R04420, EC 5.3.1.23). Catalysed by methylthioribose-1-phosphate isomerase: Desaci_3646.
- Methanethiol => L-Methionine. O-Acetyl-L-homoserine + Methanethiol <=> L-Methionine + Acetate (R00651, EC 2.5.1.49). Catalysed by O-acetylhomoserine (thiol)-lyase: Desaci_0712.
- 5'-Methylthioadenosine => 5'-S-Methyl-5'-thioinosine. 5'-Methylthioadenosine + H2O <=> 5'-S-Methyl-5'-thioinosine + Ammonia (R09660, EC 3.5.4.31). Catalysed by 5-methylthioadenosine/S-adenosylhomocysteine deaminase: Desaci_3645, Desaci_2065.
- 5'-S-Methyl-5'-thioinosine => S-Methyl-5-thio-D-ribose 1-phosphate. 5'-S-Methyl-5'-thioinosine + Orthophosphate <=> Hypoxanthine + S-Methyl-5-thio-D-ribose 1-phosphate (R09668, EC 2.4.2.44). Catalysed by 5'-methylthioinosine phosphorylase: Desaci_3647.
- L-Aspartate 4-semialdehyde => L-Homocysteine. Hydrogen sulfide + L-Aspartate 4-semialdehyde + 2 Reduced ferredoxin + 2 H+ <=> L-Homocysteine + H2O + 2 Oxidized ferredoxin (R12505, EC 2.8.1.16). Catalysed by L-aspartate semialdehyde sulfurtransferase: Desaci_0590; L-aspartate semialdehyde sulfurtransferase ferredoxin: Desaci_0591.
- S-Inosyl-L-homocysteine => S-Adenosyl-L-homocysteine. S-Adenosyl-L-homocysteine + H2O <=> S-Inosyl-L-homocysteine + Ammonia (R00193, EC 3.5.4.28). Catalysed by 5-methylthioadenosine/S-adenosylhomocysteine deaminase: Desaci_3645, Desaci_2065.
- L-Homoserine => O-Acetyl-L-homoserine. Acetyl-CoA + L-Homoserine <=> CoA + O-Acetyl-L-homoserine (R01776, EC 2.3.1.31). Catalysed by homoserine O-succinyltransferase/O-acetyltransferase: Desaci_0711.
- O-Acetyl-L-homoserine => L-Homocysteine. O-Acetyl-L-homoserine + Hydrogen sulfide <=> L-Homocysteine + Acetate (R01287, EC 2.5.1.49). Catalysed by O-acetylhomoserine (thiol)-lyase: Desaci_0712.
- O-Acetyl-L-homoserine => L-Homocysteine. O-Acetyl-L-homoserine + Thiosulfate + Thioredoxin + H+ <=> L-Homocysteine + Sulfite + Thioredoxin disulfide + Acetate (R02026). Catalysed by O-acetylhomoserine (thiol)-lyase: Desaci_0712.
- 2-Oxobutanoate <=> (S)-2-Aminobutanoate. (S)-2-Aminobutanoate + 2-Oxoglutarate <=> 2-Oxobutanoate + L-Glutamate (R10991, EC 2.6.1.42). Catalysed by branched-chain amino acid aminotransferase: Desaci_3255.
- L-Cysteine <=> Pyruvate. L-Cysteine + H2O <=> Hydrogen sulfide + Pyruvate + Ammonia (R00782, EC 4.4.1.13). Catalysed by cysteine-S-conjugate beta-lyase: Desaci_2387.
- 3-Sulfino-L-alanine <=> L-Alanine + Sulfur dioxide (R00863, EC 4.1.1.12). Catalysed by aspartate 4-decarboxylase: Desaci_1009.
- 3-Sulfino-L-alanine => 3-Sulfinylpyruvate. 3-Sulfino-L-alanine + 2-Oxoglutarate <=> 3-Sulfinylpyruvate + L-Glutamate (R02619, EC 2.6.1.1). Catalysed by aspartate aminotransferase: Desaci_2207.
- L-Cysteine <=> Mercaptopyruvate. L-Cysteine + 2-Oxoglutarate <=> Mercaptopyruvate + Glutamate (R00896, EC 2.6.1.1). Catalysed by aspartate aminotransferase: Desaci_2207.
- L-Cysteate <=> 3-Sulfopyruvate. L-Cysteate + 2-Oxoglutarate <=> 3-Sulfopyruvate + L-Glutamate (R02433, EC 2.6.1.1). Catalysed by aspartate aminotransferase: Desaci_2207.
- L-Cysteine <=> D-Cysteine (R00903, EC 5.1.1.10). Catalysed by amino-acid racemase: Desaci_2417.
- L-Cystine => Thiocysteine. L-Cystine + H2O <=> Pyruvate + Ammonia + Thiocysteine (R02408, EC 4.4.1.13). Catalysed by cysteine-S-conjugate beta-lyase: Desaci_2387.
- L-Serine => Dehydroalanine. L-Serine <=> Dehydroalanine + H2O (R00590, EC 4.3.1.17). Catalysed by L-serine dehydratase: Desaci_3669, Desaci_3670.
- O-Phospho-L-serine <=> 3-Phosphonooxypyruvate. O-Phospho-L-serine + 2-Oxoglutarate <=> 3-Phosphonooxypyruvate + L-Glutamate (R04173, EC 2.6.1.52). Catalysed by phosphoserine aminotransferase: Desaci_4516.
- 3-Phosphonooxypyruvate <=> 3-Phospho-D-glycerate. 3-Phospho-D-glycerate + NAD+ <=> 3-Phosphonooxypyruvate + NADH + H+ (R01513, EC 1.1.1.95). Catalysed by D-3-phosphoglycerate dehydrogenase / 2-oxoglutarate reductase: Desaci_4515.
- O-Phospho-L-serine => L-Cysteine. O-Phospho-L-serine + Hydrogen sulfide <=> L-Cysteine + Orthophosphate (R07274, EC 2.5.1.47). Catalysed by cysteine synthase: Desaci_3492, Desaci_2049.

Modules complete in this genome:
- Cysteine biosynthesis, serine => cysteine (M00021)
